Organism: Rattus norvegicus (translated from human by orthology)

Regulation collected from pathway and interaction resources:
1. Binding partners, no direction known: Skil [HPRD, SPIKE; PMID 15231748]

Target: Morc4
Identifier: A0A096MK24